MapMan bin: Chromatin organisation > DNA methylation > RNA-directed DNA methylation (RdDM) pathway > DNA methylation accessory complex (DDR) > component RDM1
Species: Ceratophyllum demersum
Database: MapMan bin assignment (PLAZA 5.0)
Identifier: 12.5.1.14.3
Parent bin: Chromatin organisation > DNA methylation > RNA-directed DNA methylation (RdDM) pathway > DNA methylation accessory complex (DDR)

Genes assigned to this bin (1):
- CDE07G0031
